EMBL GEMs Agromyces flavus CPCC 202695: Polyprenyl Metabolism
Organism: Agromyces flavus CPCC 202695
5 reactions and 2 genes.
The model file names no subsystems; reactions are grouped by the subsystem or pathway that their identifiers have in BiGG, VMH, KEGG or MetaCyc, so a group may be only a fragment of its pathway.

1. DCPDPS
   Farnesyl diphosphate + 7 Isopentenyl diphosphate -> 7 Diphosphate + (E,E,E,E,E,E,E,Z,Z) Decaprenyl diphosphate  (cytosol)

2. UDPDPS2
   Isopentenyl diphosphate + (E,E,E,E,E,E,E,Z,Z) Decaprenyl diphosphate -> Diphosphate + Undecaprenyl diphosphate  (cytosol)
   Genes: WP_092670247.1

3. Decaprenyl synthase (DPPS), EC 2.5.1.91
   Farnesyl diphosphate + 7 Isopentenyl diphosphate -> 7 Diphosphate + All trans Decaprenyl diphosphate  (cytosol)

4. Undecaprenyl-diphosphate synthase (UDPDPS)
   Isopentenyl diphosphate + All trans Decaprenyl diphosphate -> Diphosphate + Undecaprenyl diphosphate  (cytosol)
   Genes: WP_092670247.1

5. 2C-methyl-D-erythritol 2,4 cyclodiphosphate dehydratase (MECDPDH)
   2-C-methyl-D-erythritol 2,4-cyclodiphosphate + H+ -> 1-hydroxy-2-methyl-2-(E)-butenyl 4-diphosphate + H2O  (cytosol)
   Genes: WP_092670809.1